1,2-propanediol degradation in Urinicoccus massiliensis

Class: Polyol metabolism. Proteins placed by automatic annotation (unreviewed entries).

Member: phosphate propanoyltransferase (EC 2.3.1.222). Genes: pduL (NCTC13150_01855, A0A8H2M8Q5)
  propanoyl-CoA + phosphate = propanoyl phosphate + CoA [RHEA:28046]
